Organism: Epilithonimonas hungarica. Proteins placed by automatic annotation (unreviewed entries).

Sub-pathway: (S)-tetrahydrodipicolinate from L-aspartate
Step 1 of 4: homoserine dehydrogenase (EC 1.1.1.3). Genes: SAMN05421825_0220 (A0A1G7FU26)
  L-homoserine + NADP(+) = L-aspartate 4-semialdehyde + NADPH + H(+) [RHEA:15761]
  L-homoserine + NAD(+) = L-aspartate 4-semialdehyde + NADH + H(+) [RHEA:15757]
Step 1 of 4: aspartate kinase (EC 2.7.2.4). Genes: SAMN05421825_1833 (A0A1G7MWR7)
  L-aspartate + ATP = 4-phospho-L-aspartate + ADP [RHEA:23776]
Step 1 of 4: aspartate kinase (EC 2.7.2.4); homoserine dehydrogenase (EC 1.1.1.3). Genes: SAMN05421825_1255 (A0A1G7J1H3)
  L-aspartate + ATP = 4-phospho-L-aspartate + ADP [RHEA:23776]
  L-homoserine + NAD(+) = L-aspartate 4-semialdehyde + NADH + H(+) [RHEA:15757]
  L-homoserine + NADP(+) = L-aspartate 4-semialdehyde + NADPH + H(+) [RHEA:15761]
Step 2 of 4: aspartate-semialdehyde dehydrogenase (EC 1.2.1.11). Genes: asd (SAMN05421825_2341, A0A1G7PLQ3)
  L-aspartate 4-semialdehyde + phosphate + NADP(+) = 4-phospho-L-aspartate + NADPH + H(+) [RHEA:24284]
Step 3 of 4: 4-hydroxy-tetrahydrodipicolinate synthase (EC 4.3.3.7). Genes: dapA (SAMN05421825_3596, A0A1G7VDI2)
  L-aspartate 4-semialdehyde + pyruvate = (2S,4S)-4-hydroxy-2,3,4,5-tetrahydrodipicolinate + H2O + H(+) [RHEA:34171]
Step 4 of 4: 4-hydroxy-tetrahydrodipicolinate reductase (EC 1.17.1.8). Genes: dapB (SAMN05421825_0702, A0A1G7H6Q6)
  (S)-2,3,4,5-tetrahydrodipicolinate + NADP(+) + H2O = (2S,4S)-4-hydroxy-2,3,4,5-tetrahydrodipicolinate + NADPH + H(+) [RHEA:35331]
  (S)-2,3,4,5-tetrahydrodipicolinate + NAD(+) + H2O = (2S,4S)-4-hydroxy-2,3,4,5-tetrahydrodipicolinate + NADH + H(+) [RHEA:35323]

Sub-pathway: DL-2,6-diaminopimelate from LL-2,6-diaminopimelate
Step 1 of 1: diaminopimelate epimerase (EC 5.1.1.7). Genes: dapF (SAMN05421825_2081, A0A1G7NTD3)
  (2S,6S)-2,6-diaminopimelate = meso-2,6-diaminopimelate [RHEA:15393]

Sub-pathway: L-lysine from DL-2,6-diaminopimelate
Step 1 of 1: diaminopimelate decarboxylase (EC 4.1.1.20). Genes: lysA (SAMN05421825_2398, A0A1G7PVL6)
  meso-2,6-diaminopimelate + H(+) = L-lysine + CO2 [RHEA:15101]

Pathway: L-lysine biosynthesis via DAP pathway (amino-acid biosynthesis) in Epilithonimonas hungarica.
